EMBL GEMs Neorickettsia risticii str Illinois: Oxidative Phosphorylation
Organism: Neorickettsia risticii str Illinois
9 reactions and 4 genes.
The model file names no subsystems; reactions are grouped by the subsystem or pathway that their identifiers have in BiGG, VMH, KEGG or MetaCyc, so a group may be only a fragment of its pathway.

1. ATP synthase (four protons for one ATP) (periplasm), EC 3.6.3.14
   ADP [cytosol] + Phosphate [cytosol] + 4 H+ [periplasm] → ATP [cytosol] + 3 H+ [cytosol] + H2O [cytosol]

2. Cytochrome oxidase bo3 (ubiquinol-8: 4 protons) (periplasm)
   4 H+ [cytosol] + 0.5 O2 [cytosol] + Ubiquinol-8 [cytosol] → H2O [cytosol] + Ubiquinone-8 [cytosol] + 4 H+ [periplasm]

3. Formate dehydrogenase (quinone-8: 2 protons), EC 1.2.2.1
   Formate [cytosol] + 3 H+ [cytosol] + Ubiquinone-8 [cytosol] → CO2 [cytosol] + Ubiquinol-8 [cytosol] + 2 H+ [extracellular space]

4. Formate Dehydrogenase (menaquinone-8: 2 protons), EC 1.2.2.1
   Formate [cytosol] + 3 H+ [cytosol] + Menaquinone 8 [cytosol] → CO2 [cytosol] + Menaquinol 8 [cytosol] + 2 H+ [extracellular space]

5. NADPH Quinone Reductase (Ubiquinone-8)
   H+ + NADPH + Ubiquinone-8 → NADP+ + Ubiquinol-8  (cytosol)
   Genes: WP_015816247.1

6. Succinate dehyrdogenase
   FADH2 + Ubiquinone-8 → FAD + Ubiquinol-8  (cytosol)

7. Trimethylamine N-oxide reductase (demethylmenaquinol 8) (periplasm)
   2-Demethylmenaquinol 8 [cytosol] + H+ [periplasm] + Trimethylamine N-oxide [periplasm] → 2-Demethylmenaquinone 8 [cytosol] + H2O [periplasm] + Trimethylamine [periplasm]

8. Thioredoxin reductase (NADPH), EC 1.8.1.9
   H+ + NADPH + Oxidized thioredoxin → NADP+ + Reduced thioredoxin  (cytosol)
   Genes: WP_015816397.1 or WP_015816600.1 or (WP_015816397.1 and WP_015816698.1)

9. Trithionate Reductase
   Ubiquinol-8 [cytosol] + Trithionate [extracellular space] → 4 H+ [cytosol] + Ubiquinone-8 [cytosol] + Sulfite [extracellular space] + Thiosulfate [extracellular space]